# Acarbose and validamycin biosynthesis - Alicyclobacillus curvatus
KEGG pathway acur00525
Organism: Alicyclobacillus curvatus (Prokaryotes > Bacteria > Bacilli > Alicyclobacillus)
Genes are placed on KEGG's reference pathway by orthology. The organism may not use every step.
Class: Metabolism > Biosynthesis of other secondary metabolites

Reactions:
D-Glucose 1-phosphate => dTDP-glucose. dTTP + D-Glucose 1-phosphate <=> Diphosphate + dTDP-glucose (R02328, EC 2.7.7.24). Catalysed by glucose-1-phosphate thymidylyltransferase: JZ785_13445.
dTDP-glucose => dTDP-4-oxo-6-deoxy-D-glucose. dTDP-glucose <=> dTDP-4-oxo-6-deoxy-D-glucose + H2O (R06513, EC 4.2.1.46). Catalysed by dTDP-glucose 4,6-dehydratase: rfbB (JZ785_13425).
